Pathway: Nicotinate and nicotinamide metabolism - Sphingopyxis sp. J-6
KEGG pathway spjj00760
Organism: Sphingopyxis sp. J-6 (Prokaryotes > Bacteria > Alphaproteobacteria > Sphingopyxis)
Derived from the reference map by orthology, which does not show that the pathway is active here.
Class: Metabolism > Metabolism of cofactors and vitamins

[NAD biosynthesis, aspartate => quinolinate => NAD (module M00115, complete in this genome)]
1) L-Aspartate => Iminoaspartate. L-Aspartate + Oxygen <=> Iminoaspartate + Hydrogen peroxide (R00481, EC 1.4.3.16). Catalysed by L-aspartate oxidase: nadB (V6U71_20945). Alternatively: L-Aspartate + NAD+ <=> Iminoaspartate + NADH + H+ (R07410, EC 1.4.1.21). Catalysed by aspartate dehydrogenase: V6U71_00640, V6U71_00715. Alternatively: L-Aspartate + NADP+ <=> Iminoaspartate + NADPH + H+ (R07407, EC 1.4.1.21). Catalysed by aspartate dehydrogenase: V6U71_00640, V6U71_00715.
2) Iminoaspartate => Quinolinate. Quinolinate + 2 H2O + Orthophosphate <=> Iminoaspartate + Glycerone phosphate (R04292, EC 2.5.1.72). Catalysed by quinolinate synthase: nadA (V6U71_15255).
3) Quinolinate => Nicotinate D-ribonucleotide. Nicotinate D-ribonucleotide + Diphosphate + CO2 <=> Quinolinate + 5-Phospho-alpha-D-ribose 1-diphosphate (R03348, EC 2.4.2.19). Catalysed by nicotinate-nucleotide pyrophosphorylase (carboxylating): nadC (V6U71_08450).
4) Nicotinate D-ribonucleotide <=> Deamino-NAD+. ATP + Nicotinate D-ribonucleotide <=> Diphosphate + Deamino-NAD+ (R03005, EC 2.7.7.1, 2.7.7.18). Catalysed by nicotinate-nucleotide adenylyltransferase: V6U71_17675; bifunctional NMN adenylyltransferase/nudix hydrolase: V6U71_19695.
5) Deamino-NAD+ => NAD+. ATP + Deamino-NAD+ + Ammonia <=> AMP + Diphosphate + NAD+ (R00189, EC 6.3.1.5). Catalysed by NAD+ synthase: V6U71_20330.

[Nicotinate degradation, nicotinate => fumarate (module M00622, partly present)]
1) Nicotinate => 6-Hydroxynicotinate. Nicotinate + H2O + 2 Ferricytochrome <=> 6-Hydroxynicotinate + 2 Ferrocytochrome + 2 H+ (R09473, EC 1.17.2.1). Catalysed by nicotinate dehydrogenase subunit A: V6U71_03645; nicotinate dehydrogenase subunit B: V6U71_03640.
2) 6-Hydroxynicotinate => 2,5-Dihydroxypyridine. Reaction R08764. No gene is listed for this step.
3) 2,5-Dihydroxypyridine => N-Formylmaleamic acid. 2,5-Dihydroxypyridine + Oxygen <=> N-Formylmaleamic acid (R09125, EC 1.13.11.9). Catalysed by 2,5-dihydroxypyridine 5,6-dioxygenase: ndpE (V6U71_03575).
4) N-Formylmaleamic acid => Maleamate. N-Formylmaleamic acid + H2O <=> Maleamate + Formate (R09126, EC 3.5.1.106). Catalysed by N-formylmaleamate deformylase: ndpF (V6U71_03570).
5) Maleamate => Maleic acid. Reaction R03540. No gene is listed for this step.
6) Maleic acid <=> Fumarate (R01087, EC 5.2.1.1). Catalysed by maleate isomerase: ndpH (V6U71_03565), V6U71_07195.

[Further reactions]
- Succinate semialdehyde => Succinate. Succinate semialdehyde + NAD+ + H2O <=> Succinate + NADH + H+ (R00713, EC 1.2.1.16). Catalysed by succinate-semialdehyde dehydrogenase / glutarate-semialdehyde dehydrogenase: V6U71_01900.
- Succinate semialdehyde => Succinate. Succinate semialdehyde + NADP+ + H2O <=> Succinate + NADPH + H+ (R00714, EC 1.2.1.16, 1.2.1.79). Catalysed by succinate-semialdehyde dehydrogenase / glutarate-semialdehyde dehydrogenase: V6U71_01900.
- 6-Hydroxynicotinate => 6-Oxo-1,4,5,6-tetrahydronicotinate. 6-Hydroxynicotinate + Reduced ferredoxin <=> 6-Oxo-1,4,5,6-tetrahydronicotinate + Oxidized ferredoxin (R03164, EC 1.3.7.1). Catalysed by 6-hydroxynicotinate reductase: V6U71_03705.
- 6-Oxo-1,4,5,6-tetrahydronicotinate => 2-Formylglutarate. 6-Oxo-1,4,5,6-tetrahydronicotinate + 2 H2O <=> 2-Formylglutarate + Ammonia (R07984, EC 3.5.2.18). Catalysed by enamidase: V6U71_03725.
- Nicotinate D-ribonucleotide => Nicotinate D-ribonucleoside. Nicotinate D-ribonucleotide + H2O <=> Nicotinate D-ribonucleoside + Orthophosphate (R03346, EC 3.1.3.5). Catalysed by 5'/3'-nucleotidase: surE (V6U71_04585), surE (V6U71_12350).
- Deamino-NAD+ => Nicotinate D-ribonucleotide. Deamino-NAD+ + H2O <=> AMP + Nicotinate D-ribonucleotide (R03004, EC 3.6.1.22, 3.6.1.9). Catalysed by NAD+ diphosphatase: nudC (V6U71_18245); nucleoside triphosphate diphosphatase: mazG (V6U71_09960).
- NAD+ => Nicotinamide D-ribonucleotide. NAD+ + H2O <=> AMP + Nicotinamide D-ribonucleotide (R00103, EC 3.6.1.22, 3.6.1.9). Catalysed by NAD+ diphosphatase: nudC; nucleoside triphosphate diphosphatase: mazG.
- Nicotinamide D-ribonucleotide <=> NAD+. ATP + Nicotinamide D-ribonucleotide <=> Diphosphate + NAD+ (R00137, EC 2.7.7.1, 2.7.7.18). Catalysed by nicotinate-nucleotide adenylyltransferase: V6U71_17675; bifunctional NMN adenylyltransferase/nudix hydrolase: V6U71_19695.
- NAD+ => NADP+. ATP + NAD+ <=> ADP + NADP+ (R00104, EC 2.7.1.23). Catalysed by NAD+ kinase: V6U71_15975.
- NAD+ => Nicotinamide. NAD+ + Histone N6-acetyl-L-lysine + H2O <=> Nicotinamide + Histone-L-lysine + O-Acetyl-ADP-ribose + H+ (R10633, EC 2.3.1.286). Catalysed by NAD-dependent protein deacetylase/lipoamidase: V6U71_21855.
- NAD+ => Nicotinamide. NAD+ + Protein N6-acetyl-L-lysine + H2O <=> Nicotinamide + Protein lysine + O-Acetyl-ADP-ribose + H+ (R10634, EC 2.3.1.286). Catalysed by NAD-dependent protein deacetylase/lipoamidase: V6U71_21855.
- NAD+ <=> NADP+. NADPH + NAD+ + H+ <=> NADP+ + NADH + H+ (R13176, EC 7.1.1.1). Catalysed by proton-translocating NAD(P)+ transhydrogenase subunit alpha: V6U71_10835, V6U71_10850; proton-translocating NAD(P)+ transhydrogenase subunit beta: V6U71_10830.
- Nicotinamide D-ribonucleotide <=> Nicotinamide. Nicotinamide D-ribonucleotide + Diphosphate <=> Nicotinamide + 5-Phospho-alpha-D-ribose 1-diphosphate (R01271, EC 2.4.2.12). Catalysed by nicotinamide phosphoribosyltransferase: V6U71_19700.
- Nicotinamide D-ribonucleotide => Nicotinate D-ribonucleotide. Nicotinamide D-ribonucleotide + H2O <=> Nicotinate D-ribonucleotide + Ammonia (R02322, EC 3.5.1.42). Catalysed by nicotinamide-nucleotide amidase: V6U71_09915, V6U71_13195.
- Nicotinamide D-ribonucleotide => Nicotinamide-beta-riboside. Nicotinamide D-ribonucleotide + H2O <=> Nicotinamide-beta-riboside + Orthophosphate (R02323, EC 3.1.3.5). Catalysed by 5'/3'-nucleotidase: surE.

[Modules complete in this genome]
- NAD biosynthesis, aspartate => quinolinate => NAD (M00115)
